# Dilated cardiomyopathy - Castor canadensis (American beaver)
KEGG pathway ccan05414
Organism: Castor canadensis (American beaver) (Eukaryotes > Animals > Mammals > Rodents)
Derived from the reference map by orthology, which does not show that the pathway is active here.
Class: Human Diseases > Cardiovascular disease

## Interactions and regulation (reference wiring, genes placed by orthology)
Key: -> activation, -| inhibition, => induced expression, =| repressed expression, --- binding, -+- dissociation, ..> indirect effect, -/- lost interaction, ... state change.
Lama2/Lama1 --- Dag1
Dag1 --- Dag1
Dag1 --- the complex of Sgcz + Sgcb + Sgca
109677916 [IGH] -> Adrb1
Adrb1 -> Gnas/109692786 [GNAS]
Gnas/109692786 [GNAS] -> Adcy1 group (Adcy1, Adcy2, Adcy3, Adcy4, Adcy5, Adcy6, Adcy7, Adcy8, 109681681 [ADCY9], 109681696 [ADCY9])
Adcy1 group -> 3',5'-Cyclic AMP
3',5'-Cyclic AMP -> Prkaca/Prkacb/109688701 [PKA]
Prkaca/Prkacb/109688701 [PKA] -> Cacna1d group (Cacna1d, Cacna1f, Cacna1s, Cacnb1, Cacnb2, Cacnb3, Cacnb4, Cacna2d1, Cacna2d2, Cacna2d3, Cacna2d4, Cacng1, Cacng2, Cacng3, Cacng4, Cacng5, Cacng6, Cacng7, Cacng8); Ryr2 (phosphorylation)
Prkaca/Prkacb/109688701 [PKA] -| Pln (phosphorylation)
Pln -| Atp2a2 group (Atp2a2, Atp2a1, Atp2a3, 109681722 [ATP2A])
the complex of Itga1 group (Itga1, Itga2, Itga2b, Itga3, Itga4, Itga5, Itga6, Itga7, Itga8, Itga9, Itga10, Itga11, Itgav, 109682305 [ITGA10]) + Itgb1 group (Itgb1, Itgb3, Itgb4, Itgb5, Itgb6, Itgb7, Itgb8, 109702434 [ITGB8]) --- Actb
Sspn --- the complex of Sgcz + Sgcb + Sgca
Cav3 --- Nos1
Nos1 --- the complex of Snta1/Sntb1/Sntb2 + Dtna
Tnnc1 --- Tnni3; Tnnt2
Tnnt2 --- Tnni3; Tpm1 group (Tpm1, Tpm2, Tpm3, Tpm4, 109692301 [TPM4])
Tnni3 --- Actc1
Actc1 --- Tpm1 group; Myh6/Myh7
Myh6/Myh7 --- Myl3; Myl2
Mybpc3 --- Myh6/Myh7

## Genes
Tnf (109690391): tumor necrosis factor isoform X1 [K03156]
Adrb1 (109678400): beta-1 adrenergic receptor [K04141]
Prkaca (109681298): cAMP-dependent protein kinase catalytic subunit alpha [K04345; EC 2.7.11.11]
109688701: cAMP-dependent protein kinase catalytic subunit beta [K04345; EC 2.7.11.11]
Prkacb (109688706): cAMP-dependent protein kinase catalytic subunit beta-like [K04345; EC 2.7.11.11]
Gnas (109692784): guanine nucleotide-binding protein G(s) subunit alpha isoforms XLas isoform X1 [K04632]
109692786: guanine nucleotide-binding protein G(s) subunit alpha [K04632]
Cacna1d (109674812): voltage-dependent L-type calcium channel subunit alpha-1D isoform X1 [K04851]
Cacna1f (109697195): voltage-dependent L-type calcium channel subunit alpha-1F [K04853]
Cacna1s (109696593): voltage-dependent L-type calcium channel subunit alpha-1S [K04857]
Cacna2d1 (109681780): voltage-dependent calcium channel subunit alpha-2/delta-1 isoform X1 [K04858]
Cacna2d2 (109693218): voltage-dependent calcium channel subunit alpha-2/delta-2 isoform X1 [K04859]
Cacna2d3 (109678616): voltage-dependent calcium channel subunit alpha-2/delta-3 isoform X1 [K04860]
Cacna2d4 (109702845): LOW QUALITY PROTEIN: voltage-dependent calcium channel subunit alpha-2/delta-4-like [K04861]
Cacnb1 (109691957): voltage-dependent L-type calcium channel subunit beta-1 isoform X1 [K04862]
Cacnb2 (109700367): voltage-dependent L-type calcium channel subunit beta-2 [K04863]
Cacnb3 (109695485): voltage-dependent L-type calcium channel subunit beta-3 [K04864]
Cacnb4 (109695158): voltage-dependent L-type calcium channel subunit beta-4 [K04865]
Cacng1 (109695684): voltage-dependent calcium channel gamma-1 subunit [K04866]
Cacng2 (109685199): voltage-dependent calcium channel gamma-2 subunit [K04867]
Cacng3 (109683730): voltage-dependent calcium channel gamma-3 subunit [K04868]
Cacng4 (109702646): voltage-dependent calcium channel gamma-4 subunit [K04869]
Cacng5 (109687321): voltage-dependent calcium channel gamma-5 subunit [K04870]
Cacng6 (109693152): voltage-dependent calcium channel gamma-6 subunit isoform X1 [K04871]
Cacng7 (109693147): voltage-dependent calcium channel gamma-7 subunit [K04872]
Cacng8 (109693145): voltage-dependent calcium channel gamma-8 subunit [K04873]
Ryr2 (109682314): LOW QUALITY PROTEIN: ryanodine receptor 2 [K04962]
109677734: insulin-like growth factor 1 [K05459]
Igf1 (109697466): insulin-like growth factor I [K05459]
Lama2 (109695361): LOW QUALITY PROTEIN: laminin subunit alpha-2 [K05637]
Lama1 (109703366): laminin subunit alpha-1 isoform X1 [K05637]
Actb (109700700): actin, cytoplasmic 1 isoform X1 [K05692]
Itgb1 (109697920): integrin beta-1 isoform X1 [K05719]
Slc8a1 (109684869): sodium/calcium exchanger 1 [K05849]
Slc8a1 (109684870): sodium/calcium exchanger 1-like [K05849]
Slc8a2 (109696537): sodium/calcium exchanger 2 isoform X1 [K05849]
109700068: sodium/calcium exchanger 3 [K05849]
Pln (109694787): cardiac phospholamban [K05852]
109681722: sarcoplasmic\/endoplasmic reticulum calcium ATPase 2-like [K05853; EC 7.2.2.10]
Atp2a2 (109681743): sarcoplasmic/endoplasmic reticulum calcium ATPase 2 [K05853; EC 7.2.2.10]
Atp2a1 (109683479): LOW QUALITY PROTEIN: sarcoplasmic/endoplasmic reticulum calcium ATPase 1 [K05853; EC 7.2.2.10]
Atp2a3 (109694320): sarcoplasmic/endoplasmic reticulum calcium ATPase 3 isoform X1 [K05853; EC 7.2.2.10]
Tnnc1 (109692463): troponin C, slow skeletal and cardiac muscles [K05865]
Dag1 (109692703): dystroglycan [K06265]
Itga2b (109686433): integrin alpha-IIb [K06476]
Itga1 (109695513): integrin alpha-1 isoform X1 [K06480]
Itga2 (109696854): integrin alpha-2 [K06481]
Itga3 (109691414): integrin alpha-3 isoform X1 [K06482]
Itga4 (109698815): integrin alpha-4 isoform X1 [K06483]
Itga5 (109686653): integrin alpha-5 isoform X1 [K06484]
Itga6 (109700950): LOW QUALITY PROTEIN: integrin alpha-6 [K06485]
Itgav (109686646): LOW QUALITY PROTEIN: integrin alpha-V [K06487]
Itgb3 (109696588): integrin beta-3 isoform X1 [K06493]
Itgb4 (109695994): integrin beta-4 isoform X1 [K06525]
Itga7 (109696206): LOW QUALITY PROTEIN: integrin alpha-7 [K06583]
Itga8 (109691367): integrin alpha-8 isoform X1 [K06584]
Itga9 (109681570): integrin alpha 9 [K06585]
109682305: integrin alpha-10-like [K06586]
Itga10 (109682310): integrin alpha-10 isoform X1 [K06586]
Itga11 (109688214): integrin alpha-11 [K06587]
Itgb5 (109698685): LOW QUALITY PROTEIN: integrin beta-5-like [K06588]
Itgb6 (109694161): integrin beta-6 isoform X1 [K06589]
Itgb7 (109684070): integrin beta-7 [K06590]
Itgb8 (109702433): integrin beta-8 [K06591]
109702434: integrin beta 8 [K06591]
109677916: uncharacterized protein LOC109677916 [K06856]
Des (109691740): desmin [K07610]
Adcy1 (109694874): LOW QUALITY PROTEIN: adenylate cyclase type 1 [K08041; EC 4.6.1.1]
Adcy2 (109695818): adenylate cyclase type 2 isoform X1 [K08042; EC 4.6.1.1]
Adcy3 (109685686): LOW QUALITY PROTEIN: adenylate cyclase type 3 [K08043; EC 4.6.1.1]
Adcy4 (109685852): adenylate cyclase type 4 isoform X1 [K08044; EC 4.6.1.1]
Adcy5 (109701078): adenylate cyclase type 5 [K08045; EC 4.6.1.1]
Adcy6 (109686365): LOW QUALITY PROTEIN: adenylate cyclase type 6 [K08046; EC 4.6.1.1]
Adcy7 (109698373): LOW QUALITY PROTEIN: adenylate cyclase type 7 [K08047; EC 4.6.1.1]
Adcy8 (109678665): LOW QUALITY PROTEIN: adenylate cyclase type 8 [K08048; EC 4.6.1.1]
109681681: adenylate cyclase type 9-like [K08049; EC 4.6.1.1]
109681696: adenylate cyclase type 9 [K08049; EC 4.6.1.1]
Tpm3 (109688045): tropomyosin alpha-3 chain isoform X1 [K09290]
Agt (109701338): angiotensinogen [K09821]
Myl2 (109685543): myosin regulatory light chain 2 [K10351]
Tpm1 (109695719): tropomyosin alpha-1 chain isoform X1 [K10373]
Tpm2 (109693368): tropomyosin beta chain [K10374]
Tpm4 (109689061): LOW QUALITY PROTEIN: tropomyosin alpha-4 chain [K10375]
109692301: tropomyosin alpha-4 chain-like [K10375]
Tnni3 (109696273): troponin I, cardiac muscle [K12044]
Tnnt2 (109702738): troponin T, cardiac muscle [K12045]
Actc1 (109677781): LOW QUALITY PROTEIN: actin, alpha cardiac muscle 1 [K12314]
Sgca (109691405): alpha-sarcoglycan [K12565]
Sgcb (109687452): beta-sarcoglycan [K12566]
Ttn (109695426): LOW QUALITY PROTEIN: titin [K12567; EC 2.7.11.1]
Mybpc3 (109696197): myosin-binding protein C, cardiac-type [K12568]
Emd (109696858): emerin [K12569]
Lmna (109690469): lamin [K12641]
Myl3 (109701071): myosin light chain 3 isoform X1 [K12749]
Cav3 (109697912): caveolin-3 [K12959]
Nos1 (109686387): LOW QUALITY PROTEIN: nitric oxide synthase, brain [K13240; EC 1.14.13.39]
Tgfb1 (109685632): transforming growth factor beta-1 [K13375]
Tgfb2 (109698650): transforming growth factor beta-2 isoform X1 [K13376]
Tgfb3 (109686152): transforming growth factor beta-3 [K13377]
Myh6 (109697767): myosin-6 [K17751]
Myh7 (109697768): myosin-7 [K17751]
Sspn (109687062): sarcospan [K22194]
Snta1 (109692809): alpha-1-syntrophin [K24063]
Sntb1 (109690308): beta-1-syntrophin [K24064]
Sntb2 (109693769): beta-2-syntrophin [K24064]
Dtna (109695138): dystrobrevin alpha isoform X1 [K26998]
Sgcz (109703210): zeta-sarcoglycan isoform X1 [K27062]
